Pathway: Mannose type O-glycan biosynthesis - Kwoniella bestiolae
KEGG pathway kbi00515
Organism: Kwoniella bestiolae (Eukaryotes > Fungi > Basidiomycetes > Tremellomycetes)
Projected from a reference pathway through KEGG orthologs, so not all of it need apply to this organism.
Class: Metabolism > Glycan biosynthesis and metabolism

Biosynthesis of mammalian O-mannosyl glycans is initiated by the transfer of mannose from mannose-P-Dol to serine or threonine residue, followed by extensions with N-acetylglucosamine (GlcNAc) and galactose (Gal) to generate core M1, M2 and M3 glycans. Core M1 and M2 glycans can then be further attached by fucose residues, sialic acid terminals and sulfatded glucuroinc acid terminals. Core M3 glycan is involved in the synthesis of alpha-dystroglycan, a heavily glycosylated protein found in muscle and brain tissues. Core M3 glycan contains a tandem repeat of ribitol 5-phosphate (Rbo5P) and -alpha3-GlcA-beta3-Xyl- repeating structures. Defects of genes encoding core glycans and modified core M3 glycans are associated with various congenital diseases, such as muscular dystrophies caused by reduced O-mannosylation of alpha-dystroglycan in skeletal muscles.

## Reactions
- Dolichyl phosphate D-mannose + [Protein]-L-serine => (Man)1 (Ser/Thr)1. Dolichyl phosphate D-mannose + [Protein]-L-serine <=> Dolichyl phosphate + G13027 (R07620, EC 2.4.1.109). Catalysed by dolichyl-phosphate-mannose-protein mannosyltransferase: I302_100232 (30208005), I302_100672 (30208446), I302_106460 (30210682).
